A KEGG organism pathway
Organism: Vidua chalybeata (village indigobird) (Eukaryotes > Animals > Birds > Passeriformes)
Derived from the reference map by orthology, which does not show that the pathway is active here.
Only part of this genome's gene assignments is listed here.

Interactions and regulation (reference wiring, genes placed by orthology)
- EGF activates EGFR.
- EGFR activates PLCG1/PLCG2/128792415 [PLCG1], 128800392 [STAT5B], CRKL/CRK and SHC1 group (SHC1, SHC2, SHC3, SHC4) by phosphorylation.
- EGFR activates SRC and GRB2.
- PLCG1/PLCG2/128792415 [PLCG1] is linked to CAMK2D group (CAMK2D, CAMK2G, CAMK2A, CAMK2B) via D-myo-Inositol 1,4,5-trisphosphate.
- PLCG1/PLCG2/128792415 [PLCG1] is linked to PRKCA/PRKCB via Diacylglycerol.
- SRC activates PTK2 by phosphorylation.
- CRKL/CRK activates ABL1/ABL2.
- SHC1 group activates GRB2.
- GRB2 activates SOS1/SOS2.
- SOS1/SOS2 activates KRAS/NRAS.
- KRAS/NRAS activates BRAF/RAF1.
- BRAF/RAF1 activates MAP2K1/MAP2K2 by phosphorylation.
- MAP2K1/MAP2K2 activates MAPK1 by phosphorylation.
- MAPK1 activates MYC by phosphorylation.
- GRB2 activates GAB1.
- GAB1 activates PIK3CB group (PIK3CB, PIK3CA, PIK3CD, PIK3R1, PIK3R3, PIK3R2).
- PIK3CB group is linked to AKT3/AKT1 via Phosphatidylinositol-3,4,5-trisphosphate.
- AKT3/AKT1 activates MTOR by phosphorylation.
- AKT3/AKT1 inhibits GSK3B, CDKN1B and CDKN1A by phosphorylation.
- MTOR activates RPS6KB2/RPS6KB1 by phosphorylation.
- MTOR inhibits EIF4EBP1 by phosphorylation.
- EGFR activates PLCG1/PLCG2/128792415 [PLCG1], CBL, 128800392 [STAT5B] and CRKL/CRK by phosphorylation.
- EGFR activates SRC and GRB2.
- AREG activates EGFR.
- ERBB2 activates SHC1 group by phosphorylation.
- ERBB2 activates GRB2.
- PAK2 group (PAK2, PAK3, PAK6, 128795400 [PAK3]) acts indirectly on MAP2K4/MAP2K7.
- MAP2K4/MAP2K7 activates MAPK10/MAPK8/MAPK9 by phosphorylation.
- MAPK10/MAPK8/MAPK9 activates JUN by phosphorylation.
- NRG2 activates ERBB3 and ERBB4.
- ERBB4 activates SHC1 group by phosphorylation.
- ERBB4 activates GRB2 and PIK3CB group.
- ERBB3 activates PIK3CB group.
- ERBB4 activates 128800392 [STAT5B] by phosphorylation.
- The complex of ERBB3 + ERBB2 activates SHC1 group by phosphorylation.
- The complex of ERBB3 + ERBB2 activates GRB2.
- NRG3 activates ERBB4.
- The complex of ERBB4 + ERBB2 activates SHC1 group by phosphorylation.
- The complex of ERBB4 + ERBB2 activates GRB2 and PIK3CB group.

Genes
- PIK3CB (128792956): phosphatidylinositol-4,5-bisphosphate 3-kinase catalytic subunit alpha/beta/delta [K00922; EC 2.7.1.153]
- PIK3CA (128793042): phosphatidylinositol-4,5-bisphosphate 3-kinase catalytic subunit alpha/beta/delta [K00922; EC 2.7.1.153]
- PIK3CD (128798989): phosphatidylinositol-4,5-bisphosphate 3-kinase catalytic subunit alpha/beta/delta [K00922; EC 2.7.1.153]
- 128792415: phosphatidylinositol phospholipase C, gamma-1 [K01116; EC 3.1.4.11]
- PLCG1 (128796780): phosphatidylinositol phospholipase C, gamma-1 [K01116; EC 3.1.4.11]
- PIK3R1 (128781713): phosphoinositide-3-kinase regulatory subunit alpha/beta/delta [K02649]
- PIK3R3 (128792004): phosphoinositide-3-kinase regulatory subunit alpha/beta/delta [K02649]
- PIK3R2 (128800581): phosphoinositide-3-kinase regulatory subunit alpha/beta/delta [K02649]
- PRKCA (128797566): classical protein kinase C alpha type [K02677; EC 2.7.11.13]
- GSK3B (128784698): glycogen synthase kinase 3 beta [K03083; EC 2.7.11.26]
- SOS1 (128784966): son of sevenless [K03099]
- SOS2 (128789745): son of sevenless [K03099]
- EGF (128787593): epidermal growth factor [K04357]
- EGFR (128788172): epidermal growth factor receptor [K04361; EC 2.7.10.1]
- GRB2 (128797530): growth factor receptor-bound protein 2 [K04364]
- BRAF (128788358): B-Raf proto-oncogene serine/threonine-protein kinase [K04365; EC 2.7.11.1]
- RAF1 (128793917): RAF proto-oncogene serine/threonine-protein kinase [K04366; EC 2.7.11.1]
- MAP2K1 (128794638): mitogen-activated protein kinase kinase 1 [K04368; EC 2.7.12.2]
- MAP2K2 (128800697): mitogen-activated protein kinase kinase 2 [K04369; EC 2.7.12.2]
- MAPK1 (128796975): mitogen-activated protein kinase 1/3 [K04371; EC 2.7.11.24]
- MYC (128800353): Myc proto-oncogene protein [K04377]
- PAK2 (128793157): p21-activated kinase 2 [K04410; EC 2.7.11.1]
- MAP2K4 (128797743): mitogen-activated protein kinase kinase 4 [K04430; EC 2.7.12.2]
- MAP2K7 (128802089): mitogen-activated protein kinase kinase 7 [K04431; EC 2.7.12.2]
- CRKL (128797038): C-crk adapter molecule crk [K04438]
- CRK (128797986): C-crk adapter molecule crk [K04438]
- MAPK10 (128787147): mitogen-activated protein kinase 8/9/10 (c-Jun N-terminal kinase) [K04440; EC 2.7.11.24]
- MAPK8 (128791294): mitogen-activated protein kinase 8/9/10 (c-Jun N-terminal kinase) [K04440; EC 2.7.11.24]
- MAPK9 (128795930): mitogen-activated protein kinase 8/9/10 (c-Jun N-terminal kinase) [K04440; EC 2.7.11.24]
- JUN (128791995): transcription factor AP-1 [K04448]
- AKT3 (128785101): RAC serine/threonine-protein kinase [K04456; EC 2.7.11.1]
- AKT1 (128789564): RAC serine/threonine-protein kinase [K04456; EC 2.7.11.1]
- CAMK2D (128786635): calcium/calmodulin-dependent protein kinase (CaM kinase) II [K04515; EC 2.7.11.17]
- CAMK2G (128791253): calcium/calmodulin-dependent protein kinase (CaM kinase) II [K04515; EC 2.7.11.17]
- CAMK2A (128795574): calcium/calmodulin-dependent protein kinase (CaM kinase) II [K04515; EC 2.7.11.17]
- CAMK2B (128800889): calcium/calmodulin-dependent protein kinase (CaM kinase) II [K04515; EC 2.7.11.17]
- RPS6KB2 (128789779): ribosomal protein S6 kinase beta [K04688; EC 2.7.11.1]
- RPS6KB1 (128797932): ribosomal protein S6 kinase beta [K04688; EC 2.7.11.1]
- CBL (128799164): E3 ubiquitin-protein ligase CBL [K04707; EC 2.3.2.27]
- ERBB2 (128800063): receptor tyrosine-protein kinase erbB-2 [K05083; EC 2.7.10.1]
- ERBB3 (128801508): receptor tyrosine-protein kinase erbB-3 [K05084; EC 2.7.10.1]
- ERBB4 (128790579): receptor tyrosine-protein kinase erbB-4 [K05085; EC 2.7.10.1]
- NRG2 (128795551): neuregulin 2 [K05456]
- NRG3 (128791641): neuregulin 3 [K05457]
- SRC (128796635): tyrosine-protein kinase Src [K05704; EC 2.7.10.2]
- PTK2 (128792892): focal adhesion kinase 1 [K05725; EC 2.7.10.2]
- PAK3 (128795127): p21-activated kinase 3 [K05733; EC 2.7.11.1]
- 128795400: p21-activated kinase 3 [K05733; EC 2.7.11.1]
- PAK6 (128790113): p21-activated kinase 6 [K05735; EC 2.7.11.1]
- PLCG2 (128793449): phosphatidylinositol phospholipase C, gamma-2 [K05859; EC 3.1.4.11]
- SHC1 (128801209): SHC-transforming protein 1 [K06279]
- ABL1 (128798372): abelson tyrosine-protein kinase 1 [K06619; EC 2.7.10.2]
- CDKN1B (128788715): cyclin-dependent kinase inhibitor 1B [K06624]
- CDKN1A (128799662): cyclin-dependent kinase inhibitor 1A [K06625]
- MTOR (128798811): serine/threonine-protein kinase mTOR [K07203; EC 2.7.11.1]
- EIF4EBP1 (128800857): eukaryotic translation initiation factor 4E binding protein 1 [K07205]
- KRAS (128788093): GTPase KRas [K07827]
- NRAS (128799618): GTPase NRas [K07828]
- ABL2 (128791959): abelson tyrosine-protein kinase 2 [K08887; EC 2.7.10.2]
- GAB1 (128787268): GRB2-associated-binding protein 1 [K09593]
- AREG (128786674): amphiregulin [K09782]
- 128800392: signal transducer and activator of transcription 5B [K11224]
- SHC2 (128800766): SHC-transforming protein 2 [K17447]
- SHC3 (128782392): SHC-transforming protein 3 [K17448]
- SHC4 (128794883): SHC-transforming protein 4 [K17449]
- PRKCB (128796205): classical protein kinase C beta type [K19662; EC 2.7.11.13]

The pathway described above: ErbB signaling pathway - Vidua chalybeata (village indigobird)
KEGG pathway vcha04012
Class: Environmental Information Processing > Signal transduction

The ErbB family of receptor tyrosine kinases (RTKs) couples binding of extracellular growth factor ligands to intracellular signaling pathways regulating diverse biologic responses, including proliferation, differentiation, cell motility, and survival. Ligand binding to the four closely related members of this RTK family -epidermal growth factor receptor (EGFR, also known as ErbB-1 or HER1), ErbB-2 (HER2), ErbB-3 (HER3), and ErbB-4 (HER4)-induces the formation of receptor homo- and heterodimers and the activation of the intrinsic kinase domain, resulting in phosphorylation on specific tyrosine residues (pY) within the cytoplasmic tail. Signaling effectors containing binding pockets for pY-containing peptides are recruited to activated receptors and induce the various signaling pathways. The Shc- and/or Grb2-activated mitogen-activated protein kinase (MAPK) pathway is a common target downstream of all ErbB receptors. Similarly, the phosphatidylinositol-3-kinase (PI-3K) pathway is directly or indirectly activated by most ErbBs. Several cytoplasmic docking proteins appear to be recruited by specific ErbB receptors and less exploited by others. These include the adaptors Crk, Nck, the phospholipase C gamma (PLCgamma), the intracellular tyrosine kinase Src, or the Cbl E3 ubiquitin protein ligase.
